Pathway: Selenocompound metabolism - Roseovarius indicus
KEGG pathway rid00450
Organism: Roseovarius indicus (Prokaryotes > Bacteria > Alphaproteobacteria > Roseovarius)
Projected from a reference pathway through KEGG orthologs, so not all of it need apply to this organism.
Class: Metabolism > Metabolism of other amino acids

Reactions
- L-Selenocysteine => L-Alanine + Hydrogen selenide. L-Selenocysteine + Reduced acceptor <=> Hydrogen selenide + L-Alanine + Acceptor (R03599, EC 4.4.1.16). Catalysed by cysteine desulfurase / selenocysteine lyase: sufS_2 (RIdsm_02990).
- Selenate => Adenylyl selenate. ATP + Selenate <=> Diphosphate + Adenylyl selenate (R04929, EC 2.7.7.4). Catalysed by sulfate adenylyltransferase: sat_cysC (RIdsm_04149).
- L-Selenocysteine => L-Selenocystathionine. O-Phosphorylhomoserine + L-Selenocysteine <=> L-Selenocystathionine + Orthophosphate (R04944, EC 2.5.1.48). Catalysed by cystathionine gamma-synthase: metB (RIdsm_02594).
- L-Selenocystathionine => Selenohomocysteine. L-Selenocystathionine + H2O <=> Selenohomocysteine + Ammonia + Pyruvate (R04941, EC 4.4.1.13). Catalysed by cysteine-S-conjugate beta-lyase: patB (RIdsm_00510).
- Selenohomocysteine => L-Selenomethionine. Selenohomocysteine + 5-Methyltetrahydropteroyltri-L-glutamate <=> L-Selenomethionine + Tetrahydropteroyltri-L-glutamate (R09365, EC 2.1.1.13). Catalysed by 5-methyltetrahydrofolate--homocysteine methyltransferase: metH_1 (RIdsm_00795), metH_2 (RIdsm_00796), acsE (RIdsm_02808), yitJ_2 (RIdsm_02716).
- L-Selenomethionine => Selenomethionyl-tRNA(Met). ATP + L-Selenomethionine + tRNA(Met) <=> AMP + Diphosphate + Selenomethionyl-tRNA(Met) (R04773, EC 6.1.1.10). Catalysed by methionyl-tRNA synthetase: metG_1 (RIdsm_03543).
- L-Selenocysteine => L-Selenocystathionine. O-Succinyl-L-homoserine + L-Selenocysteine <=> L-Selenocystathionine + Succinate (R04946, EC 2.5.1.48). Catalysed by cystathionine gamma-synthase: metB.
- Selenite => Hydrogen selenide. Hydrogen selenide + 3 NADP+ + 3 H2O <=> Selenite + 3 NADPH + 5 H+ (R03596, EC 1.8.1.9). Catalysed by thioredoxin reductase (NADPH): trxB (RIdsm_04145).
- Methylselenic acid => Methaneselenol. 2 NADPH + 2 H+ + Methylselenic acid <=> 2 NADP+ + 2 H2O + Methaneselenol (R09372, EC 1.8.1.9). Catalysed by thioredoxin reductase (NADPH): trxB.
